MapMan bin: Cell cycle organisation > organelle division > plastid division > FtsZ prokaryotic-tubulin filaments > component FtsZ2
Species: Punica granatum
Database: MapMan bin assignment (PLAZA 5.0)
Identifier: 13.6.1.1.2
Parent bin: Cell cycle organisation > organelle division > plastid division > FtsZ prokaryotic-tubulin filaments

Genes assigned to this bin (1):
- PGR004G2028
